DTTP biosynthesis in Hylemonella gracilis ATCC 19624

Class: Pyrimidine metabolism. Proteins placed by automatic annotation (unreviewed entries).

Member: thymidylate synthase (EC 2.1.1.45). Genes: thyA (HGR_13819, F3KWC6)
  dUMP + (6R)-5,10-methylene-5,6,7,8-tetrahydrofolate = 7,8-dihydrofolate + dTMP [RHEA:12104]
